# Peptidoglycan biosynthesis - Pseudomonas vesperimontis
KEGG pathway pvq00550
Organism: Pseudomonas vesperimontis (Prokaryotes > Bacteria > other Gammaproteobacteria > Pseudomonas)
Genes are placed on KEGG's reference pathway by orthology. The organism may not use every step.
Only part of this genome's gene assignments is listed here.
Class: Metabolism > Glycan biosynthesis and metabolism

Peptidoglycan is a macromolecule made of long aminosugar strands cross-linked by short peptides. It forms the cell wall in bacteria surrounding the cytoplasmic membrane. The glycan strands are typically comprised of repeating N-acetylglucosamine (GlcNAc) and N-acetylmuramic acid (MurNAc) disaccharides. Each MurNAc is linked to a peptide of three to five amino acid residues. Disaccharide subunits are first assembled on the cytoplasmic side of the bacterial membrane on a polyisoprenoid anchor (lipid I and II). Polymerization of disaccharide subunits by transglycosylases and cross-linking of glycan strands by transpeptidases occur on the other side of the membrane. Bacterial cell wall biosynthesis inhibitors form a major class of antibiotics.

Reactions:
- UDP-N-acetyl-alpha-D-glucosamine => UDP-N-acetyl-3-(1-carboxyvinyl)-D-glucosamine. Phosphoenolpyruvate + UDP-N-acetyl-alpha-D-glucosamine <=> UDP-N-acetyl-3-(1-carboxyvinyl)-D-glucosamine + Orthophosphate (R00660, EC 2.5.1.7). Catalysed by UDP-N-acetylglucosamine 1-carboxyvinyltransferase: murA (WOB24_14520).

Other genes on the map:
- rodA (WOB24_03235): peptidoglycan glycosyltransferase [K05837; EC 2.4.99.28]
